# Coenzyme metabolism > tetrapyrrol biosynthesis > 5-aminolevulinic acid formation > glutamyl-tRNA reductase regulation > regulatory factor (GluTRBP)

Organism: Olea europaea
Source: MapMan bin assignment (PLAZA 5.0)

Genes assigned to this bin (1):
- Oeu023761.1

Identifier: 7.12.1.3.2
Parent bin: Coenzyme metabolism > tetrapyrrol biosynthesis > 5-aminolevulinic acid formation > glutamyl-tRNA reductase regulation
